PD-L1 expression and PD-1 checkpoint pathway in cancer - Nyctereutes procyonoides (raccoon dog)
KEGG pathway npo05235
Organism: Nyctereutes procyonoides (raccoon dog) (Eukaryotes > Animals > Mammals > Carnivora)
The steps and any description are KEGG's general ones. This genome's genes are matched to them by orthology.
Class: Human Diseases > Cancer: overview

Programmed cell death 1 (PD1) and its ligand (PDL1) are key regulatory physiological immune checkpoints that maintain self-tolerance in the organism by regulating the degree of activation of T and B  cells amongst other immune cell types. In solid tumors, the PD-1/PD-L1 inhibitory pathway can be (mis-)used to silence the immune system by increasing the expression of PD-L1 on the tumor cell surface. Up-regulation of PD-L1 is caused by activation of pro-survival pathways MAPK and PI3K/Akt as well as transcriptional factors HIF-1, STAT3 and NF-kappa B. The MAPK and PI3K signalling pathways are activated by gene mutations and growth factors. PD-L1 on tumor cells may then engage the PD-1 receptors resulting in suppression of T-cell mediated immune response. Therapeutic antibodies blocking the PD-1/PD-L1 pathway by targeting PD-L1 or PD-1 are highly effective in rescuing T cell anti-tumor effector functions.

Interactions and regulation (reference wiring, genes placed by orthology)
HIF1A induces expression of CD274.
EGF activates EGFR.
EGFR activates HRAS/KRAS/NRAS and PIK3CD group (PIK3CD, PIK3CA, PIK3CB, PIK3R1, PIK3R3, PIK3R2).
PIK3CD group activates Phosphatidylinositol-3,4,5-trisphosphate.
Phosphatidylinositol-3,4,5-trisphosphate activates AKT3 group (AKT3, AKT1, AKT2, 129517633 [AKT], 129514778 [AKT]).
AKT3 group activates CHUK/IKBKB/IKBKG by phosphorylation.
AKT3 group indirectly activates MTOR.
MTOR activates RPS6KB2/RPS6KB1 by phosphorylation.
CHUK/IKBKB/IKBKG phosphorylates NFKBIB/NFKBIA/NFKBIE.
NFKBIB/NFKBIA/NFKBIE dissociates from NFKB1/RELA.
NFKB1/RELA induces expression of CD274.
HRAS/KRAS/NRAS activates RAF1.
RAF1 activates MAP2K1/MAP2K2 by phosphorylation.
MAP2K1/MAP2K2 activates MAPK1/MAPK3/129502349 [ERK] by phosphorylation.
MAPK1/MAPK3/129502349 [ERK] activates FOS/JUN.
FOS/JUN induces expression of CD274.
EML4/ALK activates HRAS/KRAS/NRAS and PIK3CD group.
PTEN has lost its interaction with Phosphatidylinositol-3,4,5-trisphosphate.
IFNG activates IFNGR1/IFNGR2.
IFNGR1/IFNGR2 activates HRAS/KRAS/NRAS, PIK3CD group and JAK1/JAK2.
JAK1/JAK2 activates STAT1/STAT3 by phosphorylation.
STAT1/STAT3 induces expression of CD274.
TLR2/TLR4/TLR9 activates the complex of MYD88 + TIRAP and TICAM1.
The complex of MYD88 + TIRAP indirectly activates TRAF6.
TRAF6 indirectly activates MAP2K1/MAP2K2.
MAPK1/MAPK3/129502349 [ERK] activates NFATC1 group (NFATC1, NFATC2, NFATC3, 129514485 [NFATC1]).
NFATC1 group induces expression of CD274.
TICAM1 indirectly activates CHUK/IKBKB/IKBKG.
NFKB1/RELA dissociates from NFKBIB/NFKBIA/NFKBIE.
CD274 activates PDCD1.
PDCD1 binds PTPN6/PTPN11/129497322 [PTPN11].
PTPN6/PTPN11/129497322 [PTPN11] indirectly induces expression of BATF2/BATF/BATF3.
PTPN6/PTPN11/129497322 [PTPN11] indirectly inhibits CSNK2A1 group (CSNK2A1, CSNK2A2, CSNK2B, 129509341 [CSNK2A]).
PTPN6/PTPN11/129497322 [PTPN11] inhibits PRKCQ.
PTPN6/PTPN11/129497322 [PTPN11] inhibits PIK3CD group, 129511715 [ZAP70] and MAPK1/MAPK3/129502349 [ERK] by dephosphorylation.
CSNK2A1 group inhibits PTEN.
PTEN inhibits Phosphatidylinositol-3,4,5-trisphosphate by dephosphorylation.
129511715 [ZAP70] activates LAT by phosphorylation.
LAT binds PLCG1.
PLCG1 activates D-myo-Inositol 1,4,5-trisphosphate and Diacylglycerol.
Diacylglycerol activates RASGRP1.
RASGRP1 activates HRAS/KRAS/NRAS.
MAPK1/MAPK3/129502349 [ERK] activates FOS/JUN by phosphorylation.
AKT3 group activates JUN.
JUN activates FOS/JUN.
PRKCQ activates NFKB1/RELA.
CD4 binds LCK.
LCK activates 129511715 [ZAP70] by phosphorylation.
The complex of 129514977 [TRAV] + CD247 indirectly activates PIK3CD group.
The complex of 129514977 [TRAV] + CD247 activates MAP3K3.
MAP3K3 activates MAP2K3 and MAP2K6 by phosphorylation.
MAP2K6 activates MAPK11 group (MAPK11, MAPK12, MAPK13, MAPK14) by phosphorylation.
MAP2K3 activates MAPK11 group by phosphorylation.
Calcium cation activates PPP3CC group (PPP3CC, PPP3CB, PPP3CA, PPP3R2, PPP3R1) and RASGRP1.
PPP3CC group activates NFATC1 group by dephosphorylation.
CD28 activates PIK3CD group and PRKCQ.

Genes
HIF1A (129496195): hypoxia-inducible factor 1-alpha [K08268]
EGF (129521218): pro-epidermal growth factor isoform X1 [K04357]
EGFR (129494118): epidermal growth factor receptor isoform X1 [K04361; EC 2.7.10.1]
HRAS (129494224): GTPase HRas isoform X1 [K02833]
KRAS (129505561): GTPase KRas isoform X1 [K07827]
NRAS (129501466): GTPase NRas [K07828]
RAF1 (129522592): RAF proto-oncogene serine/threonine-protein kinase isoform X1 [K04366; EC 2.7.11.1]
MAP2K1 (129506345): dual specificity mitogen-activated protein kinase kinase 1 [K04368; EC 2.7.12.2]
MAP2K2 (129522322): dual specificity mitogen-activated protein kinase kinase 2 [K04369; EC 2.7.12.2]
129502349: mitogen-activated protein kinase 1/3 [K04371; EC 2.7.11.24]
MAPK1 (129507918): mitogen-activated protein kinase 1 [K04371; EC 2.7.11.24]
MAPK3 (129519082): mitogen-activated protein kinase 3 [K04371; EC 2.7.11.24]
FOS (129496401): protein c-Fos [K04379]
JUN (129497811): transcription factor Jun [K04448]
EML4 (129510923): echinoderm microtubule-associated protein-like 4 isoform X1 [K15420]
ALK (129511167): ALK tyrosine kinase receptor [K05119; EC 2.7.10.1]
PIK3R1 (129513452): phosphatidylinositol 3-kinase regulatory subunit alpha isoform X1 [K02649]
PIK3R3 (129520803): phosphatidylinositol 3-kinase regulatory subunit gamma isoform X1 [K02649]
PIK3R2 (129522073): phosphatidylinositol 3-kinase regulatory subunit beta [K02649]
PIK3CD (129496789): phosphatidylinositol 4,5-bisphosphate 3-kinase catalytic subunit delta isoform isoform X1 [K00922; EC 2.7.1.153]
PIK3CA (129498637): phosphatidylinositol 4,5-bisphosphate 3-kinase catalytic subunit alpha isoform [K00922; EC 2.7.1.153]
PIK3CB (129507069): phosphatidylinositol 4,5-bisphosphate 3-kinase catalytic subunit beta isoform [K00922; EC 2.7.1.153]
PTEN (129507556): phosphatidylinositol 3,4,5-trisphosphate 3-phosphatase and dual-specificity protein phosphatase PTEN [K01110; EC 3.1.3.16, 3.1.3.48, 3.1.3.67]
AKT3 (129508823): RAC-gamma serine/threonine-protein kinase [K04456; EC 2.7.11.1]
AKT1 (129495892): RAC-alpha serine/threonine-protein kinase [K04456; EC 2.7.11.1]
AKT2 (129499851): RAC-beta serine/threonine-protein kinase isoform X1 [K04456; EC 2.7.11.1]
129517633: RAC serine/threonine-protein kinase [K04456; EC 2.7.11.1]
129514778: RAC serine/threonine-protein kinase [K04456; EC 2.7.11.1]
MTOR (129513263): serine/threonine-protein kinase mTOR [K07203; EC 2.7.11.1]
RPS6KB2 (129501834): ribosomal protein S6 kinase beta-2 isoform X1 [K04688; EC 2.7.11.1]
RPS6KB1 (129510988): ribosomal protein S6 kinase beta-1 isoform X1 [K04688; EC 2.7.11.1]
CHUK (129493669): inhibitor of nuclear factor kappa-B kinase subunit alpha isoform X1 [K04467; EC 2.7.11.10]
IKBKB (129515857): inhibitor of nuclear factor kappa-B kinase subunit beta isoform X1 [K07209; EC 2.7.11.10]
IKBKG (129517602): NF-kappa-B essential modulator isoform X1 [K07210]
NFKBIA (129499457): NF-kappa-B inhibitor alpha [K04734]
NFKBIB (129499646): NF-kappa-B inhibitor beta [K02581]
NFKBIE (129513074): NF-kappa-B inhibitor epsilon [K05872]
NFKB1 (129521190): nuclear factor NF-kappa-B p105 subunit isoform X1 [K02580]
RELA (129503049): transcription factor p65 isoform X1 [K04735]
IFNG (129512215): interferon gamma [K04687]
IFNGR1 (129509273): interferon gamma receptor 1 [K05132]
IFNGR2 (129502066): interferon gamma receptor 2 isoform X1 [K05133]
JAK1 (129497055): tyrosine-protein kinase JAK1 [K11217; EC 2.7.10.2]
JAK2 (129499911): tyrosine-protein kinase JAK2 [K04447; EC 2.7.10.2]
STAT1 (129522804): signal transducer and activator of transcription 1-alpha/beta [K11220]
STAT3 (129506479): signal transducer and activator of transcription 3 isoform X1 [K04692]
TLR2 (129516767): toll-like receptor 2 [K10159]
TLR4 (129494517): toll-like receptor 4 isoform X1 [K10160]
TLR9 (129522130): toll-like receptor 9 [K10161]
TIRAP (129496815): toll/interleukin-1 receptor domain-containing adapter protein [K05403]
MYD88 (129506934): myeloid differentiation primary response protein MyD88 [K04729]
TRAF6 (129494142): TNF receptor-associated factor 6 isoform X1 [K03175; EC 2.3.2.27]
NFATC1 (129495445): nuclear factor of activated T-cells, cytoplasmic 1 isoform X1 [K04446]
129514485: nuclear factor of activated T-cells, cytoplasmic 1 [K04446]
NFATC2 (129496345): nuclear factor of activated T-cells, cytoplasmic 2 isoform X1 [K17332]
NFATC3 (129497947): nuclear factor of activated T-cells, cytoplasmic 3 isoform X1 [K17333]
TICAM1 (129522440): TIR domain-containing adapter molecule 1 [K05842]
CD274 (129499909): programmed cell death 1 ligand 1 isoform X1 [K06745]
PDCD1 (129523147): programmed cell death protein 1 [K06744]
PTPN6 (129503493): tyrosine-protein phosphatase non-receptor type 6 isoform X1 [K05697; EC 3.1.3.48]
PTPN11 (129507762): tyrosine-protein phosphatase non-receptor type 11 [K07293; EC 3.1.3.48]
129497322: tyrosine-protein phosphatase non-receptor type 11-like [K07293; EC 3.1.3.48]
BATF2 (129503079): basic leucine zipper transcriptional factor ATF-like 2 isoform X1 [K09034]
BATF (129496248): basic leucine zipper transcriptional factor ATF-like isoform X1 [K09034]
BATF3 (129505967): basic leucine zipper transcriptional factor ATF-like 3 [K09034]
CSNK2A1 (129494272): casein kinase II subunit alpha [K03097; EC 2.7.11.1]
129509341: casein kinase II subunit alpha-like [K03097; EC 2.7.11.1]
CSNK2A2 (129513503): casein kinase II subunit alpha' isoform X1 [K03097; EC 2.7.11.1]
CSNK2B (129512954): casein kinase II subunit beta [K03115]
CD4 (129503501): T-cell surface glycoprotein CD4 [K06454]
LCK (129513760): tyrosine-protein kinase Lck [K05856; EC 2.7.10.2]
129497000: T-cell surface glycoprotein CD3 epsilon chain isoform X1 [K06451]
129497001: T-cell surface glycoprotein CD3 gamma chain [K06452]
129514977: T cell receptor alpha chain V region [K10784]
CD247 (129508837): T-cell surface glycoprotein CD3 zeta chain isoform X1 [K06453]
129497002: T-cell surface glycoprotein CD3 delta chain [K06450]
129511715: tyrosine-protein kinase ZAP-70 [K07360; EC 2.7.10.2]
MAP3K3 (129511556): mitogen-activated protein kinase kinase kinase 3 isoform X1 [K04421; EC 2.7.11.25]
MAP2K3 (129497110): dual specificity mitogen-activated protein kinase kinase 3 [K04432; EC 2.7.12.2]
MAP2K6 (129508745): dual specificity mitogen-activated protein kinase kinase 6 isoform X1 [K04433; EC 2.7.12.2]
MAPK11 (129511619): mitogen-activated protein kinase 11 isoform X1 [K04441; EC 2.7.11.24]
MAPK12 (129511620): mitogen-activated protein kinase 12 isoform X1 [K04441; EC 2.7.11.24]
MAPK13 (129512956): mitogen-activated protein kinase 13 isoform X1 [K04441; EC 2.7.11.24]
MAPK14 (129512957): mitogen-activated protein kinase 14 isoform X1 [K04441; EC 2.7.11.24]
LAT (129519697): linker for activation of T-cells family member 1 isoform X1 [K07362]
PLCG1 (129493567): 1-phosphatidylinositol 4,5-bisphosphate phosphodiesterase gamma-1 isoform X1 [K01116; EC 3.1.4.11]
PPP3CC (129523448): serine/threonine-protein phosphatase 2B catalytic subunit gamma isoform isoform X1 [K04348; EC 3.1.3.16]
PPP3CB (129509604): serine/threonine-protein phosphatase 2B catalytic subunit beta isoform isoform X1 [K04348; EC 3.1.3.16]
PPP3CA (129521210): protein phosphatase 3 catalytic subunit alpha isoform X1 [K04348; EC 3.1.3.16]
PPP3R2 (129495049): calcineurin subunit B type 2 [K06268]
PPP3R1 (129511439): calcineurin subunit B type 1 [K06268]
RASGRP1 (129504178): LOW QUALITY PROTEIN: RAS guanyl-releasing protein 1 [K04350]
CD28 (129522995): T-cell-specific surface glycoprotein CD28 [K06470]
PRKCQ (129513717): protein kinase C theta type [K18052; EC 2.7.11.13]

Compounds on the reference map, across all species
Calcium cation; Diacylglycerol; D-myo-Inositol 1,4,5-trisphosphate; Phosphatidylinositol-3,4,5-trisphosphate

Related pathways
MAPK signaling pathway; Calcium signaling pathway; HIF-1 signaling pathway; PI3K-Akt signaling pathway; Cell adhesion molecules; Toll-like receptor signaling pathway; T cell receptor signaling pathway
